Pathway: Huntington disease - Perognathus longimembris pacificus (Pacific pocket mouse)
KEGG pathway plop05016
Organism: Perognathus longimembris pacificus (Pacific pocket mouse) (Eukaryotes > Animals > Mammals > Rodents)
Projected from a reference pathway through KEGG orthologs, so not all of it need apply to this organism.
Class: Human Diseases > Neurodegenerative disease

## Interactions and regulation (reference wiring, genes placed by orthology)
* Htt has lost its interaction with Rest.
* The complex of Rest + Rcor1 + Sin3a + Hdac1/Hdac2/125359756 [HDAC1_2] represses expression of Bdnf.
* Htt has lost its interaction with the complex of Clta/Cltb/Cltc + Ap2a1 group (Ap2a1, Ap2a2, Ap2b1, Ap2m1, Ap2s1, 125359760 [AP2M1]) + Hip1.
* Htt activates Mapk9/Mapk8/Mapk10.
* Mapk9/Mapk8/Mapk10 inhibits Kif5c group (Kif5c, Kif5a, Kif5b, Klc4, Klc2, Klc1, Klc3) by phosphorylation.
* Htt has lost its interaction with Hip1.
* The complex of Hip1 + Ift57 + Casp8 activates Casp3.
* The complex of Creb1 group (Creb1, Creb3, Creb3l2, Creb3l3, Creb3l4, Creb3l1, Creb5) + Htt + Taf4/Taf4b has lost its interaction with Ppargc1a.
* Ppargc1a has lost its interaction with Tfam/125354315 [TFAM], Nrf1, Sod1, Sod2 and Gpx3 group (Gpx3, Gpx1, Gpx6, Gpx7, Gpx2, Gpx8).
* Htt inhibits Stx1a.
* Stx1a inhibits Cacna1b.
* The complex of Htt + Tp53 induces expression of Bax and Bbc3.
* L-Glutamate activates Grm5, Grin1/Grin2b and Gria1 group (Gria1, Gria2, Gria3, Gria4).
* Grm5 activates Gnaq.
* Gnaq activates Plcb2 group (Plcb2, Plcb4, Plcb1, Plcb3).
* Plcb2 group activates D-myo-Inositol 1,4,5-trisphosphate.
* D-myo-Inositol 1,4,5-trisphosphate activates Itpr1.
* Dlg4 activates Grin1/Grin2b.
* Calcium cation activates Tgm2.
* Htt activates Itpr1.
* Htt inhibits Sdha group (Sdha, Sdhb, Sdhc, Sdhd) and 125368457 [UQCRFS1] group (125368457 [UQCRFS1], 125360827 [CYC1], 125342476 [QCR1], 125339954 [QCR2], 125340367 [QCR2], 125341873 [QCR8], 125349266 [QCR9], 125348492 [QCR10]).
* Htt indirectly inhibits Kcnj10.
* The complex of Ern1 + Traf2 activates Map3k5.
* Map3k5 activates Map2k7.
* Map2k7 activates Mapk9/Mapk8/Mapk10 by phosphorylation.
* Htt activates Map3k10.
* Htt inhibits the complex of Psma6 group (Psma6, Psma2, Psma4, Psma7, Psma8, Psma5, Psma1, Psma3, Psmb6, Psmb7, Psmb3, Psmb2, Psmb5, Psmb1, Psmb4, 125352613 [PSMA3], 125344905 [PSMB5]) + Psmc2 group (Psmc2, Psmc1, Psmc4, Psmc6, Psmc3, Psmc5, Psmd2, Psmd1, Psmd3, Psmd9, Psmd12, Psmd11, Psmd6, Psmd7, Psmd13, Psmd4, Psmd14, Psmd8, Adrm1, Sem1, 125347281 [PSMC2], 125359367 [PSMC6], 125360978 [SHFM1]).
* Map3k10 activates Map2k7 by phosphorylation.
* 125340682 [CYC] group (125340682 [CYC], 125342686 [CYC], 125343758 [CYC], 125343937 [CYC], 125346485 [CYC], 125346688 [CYC], 125346809 [CYC], 125346839 [CYC], 125349968 [CYC], 125350033 [CYC], 125352267 [CYC], 125353077 [CYC], 125353474 [CYC], 125357681 [CYC], 125363102 [CYC], 125363274 [CYC], 125365590 [CYC], 125366846 [CYC]) activates Casp9.
* Casp9 activates Casp3.
* Apaf1 activates Casp9.
* Mtor inhibits the complex of Ulk1/Ulk2 + Atg13 + Rb1cc1 + Atg101 by phosphorylation.
* Ambra1 activates Becn2/Becn1 by phosphorylation.
* Htt inhibits Becn2/Becn1.
* Atg2a/Atg2b binds Wipi2/Wipi1.
* Rb1cc1 activates the complex of Becn2/Becn1 + Pik3r4 + Nrbf2 + Pik3c3 + Atg14 by phosphorylation.
* The complex of Becn2/Becn1 + Pik3r4 + Nrbf2 + Pik3c3 + Atg14 activates 1-Phosphatidyl-1D-myo-inositol 3-phosphate.
* 1-Phosphatidyl-1D-myo-inositol 3-phosphate activates Wipi2/Wipi1.

## Genes
* Sdha (125367785): succinate dehydrogenase (ubiquinone) flavoprotein subunit [K00234; EC 1.3.5.1]
* Sdhb (125354637): succinate dehydrogenase (ubiquinone) iron-sulfur subunit [K00235; EC 1.3.5.1]
* Sdhc (125359193): succinate dehydrogenase (ubiquinone) cytochrome b560 subunit [K00236]
* Sdhd (125349581): succinate dehydrogenase [ubiquinone] cytochrome b small subunit, mitochondrial [K00237]
* 125368457: ubiquinol-cytochrome c reductase iron-sulfur subunit [K00411; EC 7.1.1.8]
* 125360827: ubiquinol-cytochrome c reductase cytochrome c1 subunit [K00413]
* 125342476: ubiquinol-cytochrome c reductase core subunit 1 [K00414]
* 125339954: LOW QUALITY PROTEIN: cytochrome b-c1 complex subunit 2, mitochondrial-like [K00415]
* 125340367: cytochrome b-c1 complex subunit 2, mitochondrial [K00415]
* 125341873: ubiquinol-cytochrome c reductase subunit 8 [K00418]
* 125349266: ubiquinol-cytochrome c reductase subunit 9 [K00419]
* 125348492: ubiquinol-cytochrome c reductase subunit 10 [K00420]
* Gpx3 (125342166): glutathione peroxidase [K00432; EC 1.11.1.9]
* Gpx1 (125342585): glutathione peroxidase [K00432; EC 1.11.1.9]
* Gpx6 (125352888): glutathione peroxidase [K00432; EC 1.11.1.9]
* Gpx7 (125354299): glutathione peroxidase [K00432; EC 1.11.1.9]
* Gpx2 (125363557): glutathione peroxidase [K00432; EC 1.11.1.9]
* Gpx8 (125367641): glutathione peroxidase [K00432; EC 1.11.1.9]
* Pik3c3 (125363831): phosphatidylinositol 3-kinase catalytic subunit type 3 [K00914; EC 2.7.1.137]
* Apaf1 (125359761): apoptotic protease-activating factor 1 isoform X1 [K02084]
* 125355204: F-type H+-transporting ATPase subunit b [K02127]
* Atp5pb (125355406): F-type H+-transporting ATPase subunit b [K02127]
* 125343510: F-type H+-transporting ATPase subunit c [K02128]
* Atp5mc3 (125350537): F-type H+-transporting ATPase subunit c [K02128]
* Atp5mc2 (125363875): F-type H+-transporting ATPase subunit c [K02128]
* Atp5mc1 (125365963): F-type H+-transporting ATPase subunit c [K02128]
* Atp5pf (125351542): F-type H+-transporting ATPase subunit 6 [K02131]
* 125341323: F-type H+-transporting ATPase subunit alpha [K02132]
* Atp5f1a (125364023): F-type H+-transporting ATPase subunit alpha [K02132]
* Atp5f1b (125362679): F-type H+-transporting ATPase subunit beta [K02133; EC 7.1.2.2]
* Atp5f1d (125348510): F-type H+-transporting ATPase subunit delta [K02134]
* 125343442: F-type H+-transporting ATPase subunit epsilon [K02135]
* Atp5f1e (125353932): F-type H+-transporting ATPase subunit epsilon [K02135]
* Atp5f1c (125366730): F-type H+-transporting ATPase subunit gamma [K02136]
* 125367463: F-type H+-transporting ATPase subunit gamma [K02136]
* Atp5po (125351490): F-type H+-transporting ATPase subunit O [K02137]
* 125347978: F-type H+-transporting ATPase subunit d [K02138]
* Atp5pd (125365428): F-type H+-transporting ATPase subunit d [K02138]
* Bax (125338870): apoptosis regulator BAX [K02159]
* Casp3 (125339355): caspase-3 isoform X1 [K02187; EC 3.4.22.56]
* 125345647: LOW QUALITY PROTEIN: cytochrome c oxidase subunit 2-like [K02261]
* 125368501: cytochrome c oxidase subunit 5a [K02264]
* 125356048: cytochrome c oxidase subunit 5b [K02265]
* 125349056: cytochrome c oxidase subunit 6A1, mitochondrial [K02266]
* 125338930: cytochrome c oxidase subunit 7A1, mitochondrial [K02270]
* 125357043: cytochrome c oxidase subunit 7A2, mitochondrial [K02270]
* 125340056: cytochrome c oxidase subunit 7C, mitochondrial [K02272]
* 125352304: cytochrome c oxidase subunit 8A, mitochondrial-like [K02273]
* Psma1 (125361179): proteasome subunit alpha type-1 [K02725; EC 3.4.25.1]
* Psma2 (125346669): 20S proteasome subunit alpha 2 [K02726; EC 3.4.25.1]
* 125352613: 20S proteasome subunit alpha 7 [K02727; EC 3.4.25.1]
* Psma3 (125362920): 20S proteasome subunit alpha 7 [K02727; EC 3.4.25.1]
* Psma4 (125368468): 20S proteasome subunit alpha 3 [K02728; EC 3.4.25.1]
* Psma5 (125364026): 20S proteasome subunit alpha 5 [K02729; EC 3.4.25.1]
* Psma6 (125363345): 20S proteasome subunit alpha 1 [K02730; EC 3.4.25.1]
* Psma7 (125353937): 20S proteasome subunit alpha 4 [K02731; EC 3.4.25.1]
* Psma8 (125363809): 20S proteasome subunit alpha 4 [K02731; EC 3.4.25.1]
* Psmb1 (125357509): 20S proteasome subunit beta 6 [K02732; EC 3.4.25.1]
* Psmb2 (125354904): 20S proteasome subunit beta 4 [K02734; EC 3.4.25.1]
* Psmb3 (125365983): 20S proteasome subunit beta 3 [K02735; EC 3.4.25.1]
* Psmb4 (125359791): 20S proteasome subunit beta 7 [K02736; EC 3.4.25.1]
* 125344905: 20S proteasome subunit beta 5 [K02737; EC 3.4.25.1]
* Psmb5 (125363500): 20S proteasome subunit beta 5 [K02737; EC 3.4.25.1]
* Psmb6 (125366044): 20S proteasome subunit beta 1 [K02738; EC 3.4.25.1]
* Psmb7 (125348807): 20S proteasome subunit beta 2 [K02739; EC 3.4.25.1]
* Polr2a (125365391): DNA-directed RNA polymerase II subunit RPB1 [K03006; EC 2.7.7.6]
* Polr2l (125361497): LOW QUALITY PROTEIN: DNA-directed RNA polymerases I, II, and III subunit RPABC5 [K03007]
* Polr2j (125368035): DNA-directed RNA polymerase II subunit RPB11-a [K03008]
* 125350023: DNA-directed RNA polymerases I, II, and III subunit RPABC4-like [K03009]
* 125353133: DNA-directed RNA polymerases I, II, and III subunit RPABC4-like [K03009]
* Polr2k (125360755): DNA-directed RNA polymerases I, II, and III subunit RPABC4 [K03009]
* 125367176: DNA-directed RNA polymerases I, II, and III subunit RPABC4-like [K03009]
* Polr2b (125364969): DNA-directed RNA polymerase II subunit RPB2 [K03010; EC 2.7.7.6]
* Polr2c (125358403): DNA-directed RNA polymerase II subunit RPB3 isoform X1 [K03011]
* Polr2d (125350794): DNA-directed RNA polymerase II subunit RPB4 isoform X1 [K03012]
* Polr2e (125348519): DNA-directed RNA polymerases I, II, and III subunit RPABC1 isoform X1 [K03013]
* Polr2f (125358468): DNA-directed RNA polymerases I, II, and III subunit RPABC2 [K03014]
* Polr2g (125362114): DNA-directed RNA polymerase II subunit RPB7 [K03015]
* 125343431: DNA-directed RNA polymerases I, II, and III subunit RPABC3-like isoform X1 [K03016]
* Polr2h (125352067): DNA-directed RNA polymerases I, II, and III subunit RPABC3 [K03016]
* Polr2i (125367957): DNA-directed RNA polymerase II subunit RPB9 [K03017]
* Psmd2 (125352061): 26S proteasome regulatory subunit N1 [K03028]
* Psmd4 (125359079): 26S proteasome regulatory subunit N10 [K03029]
* Psmd14 (125350622): 26S proteasome non-ATPase regulatory subunit 14 [K03030]
* Psmd8 (125338627): 26S proteasome regulatory subunit N12 [K03031]
* Psmd1 (125350209): 26S proteasome regulatory subunit N2 [K03032]
* Psmd3 (125365656): 26S proteasome regulatory subunit N3 [K03033]
* Psmd12 (125366341): 26S proteasome regulatory subunit N5 [K03035]
* Psmd11 (125366087): 26S proteasome regulatory subunit N6 [K03036]
* Psmd6 (125358709): 26S proteasome regulatory subunit N7 [K03037]
* Psmd7 (125358229): 26S proteasome regulatory subunit N8 [K03038]
* Psmd13 (125362241): 26S proteasome regulatory subunit N9 [K03039]
* Psmc2 (125346925): 26S proteasome regulatory subunit T1 [K03061]
* 125347281: 26S proteasome regulatory subunit T1 [K03061]
* Psmc1 (125362974): 26S proteasome regulatory subunit 4 [K03062]
* Psmc4 (125339016): 26S proteasome regulatory subunit T3 [K03063]
* 125359367: 26S proteasome regulatory subunit T4 [K03064]
* Psmc6 (125363669): 26S proteasome regulatory subunit T4 [K03064]
* Psmc3 (125361913): 26S proteasome regulatory subunit T5 [K03065]
* Psmc5 (125365126): 26S proteasome regulatory subunit T6 [K03066]
* Tbpl1 (125357302): TATA box-binding protein-like 1 isoform X1 [K03120]
* Tbp (125357508): TATA-box-binding protein isoform X1 [K03120]
* Tbpl2 (125363066): TATA box-binding protein-like 2 [K03120]
* Taf4 (125353935): LOW QUALITY PROTEIN: transcription initiation factor TFIID subunit 4 [K03129]
* Taf4b (125364089): transcription initiation factor TFIID subunit 4B [K03129]
* Traf2 (125351527): TNF receptor-associated factor 2 [K03173; EC 2.3.2.27]
* Ndufs1 (125350364): NADH dehydrogenase (ubiquinone) Fe-S protein 1 [K03934; EC 7.1.1.2]
* Ndufs2 (125359045): NADH dehydrogenase (ubiquinone) Fe-S protein 2 [K03935; EC 7.1.1.2]
* Ndufs3 (125362705): NADH dehydrogenase (ubiquinone) Fe-S protein 3 [K03936; EC 7.1.1.2]
* Ndufs4 (125367425): NADH dehydrogenase (ubiquinone) Fe-S protein 4 [K03937]
* Ndufs5 (125354958): NADH dehydrogenase (ubiquinone) Fe-S protein 5 [K03938]
* Ndufs6 (125367673): NADH dehydrogenase (ubiquinone) Fe-S protein 6 [K03939]
* Ndufs7 (125348504): NADH dehydrogenase (ubiquinone) Fe-S protein 7 [K03940; EC 7.1.1.2]
* Ndufs8 (125361335): NADH dehydrogenase (ubiquinone) Fe-S protein 8 [K03941; EC 7.1.1.2]
* Ndufv1 (125361320): NADH dehydrogenase (ubiquinone) flavoprotein 1 [K03942; EC 7.1.1.2]
* Ndufv2 (125364038): NADH dehydrogenase (ubiquinone) flavoprotein 2 [K03943; EC 7.1.1.2]
* Ndufv3 (125351428): NADH dehydrogenase (ubiquinone) flavoprotein 3 [K03944]
* Ndufa2 (125340097): NADH dehydrogenase (ubiquinone) 1 alpha subcomplex subunit 2 [K03946]
* Ndufa3 (125339097): NADH dehydrogenase (ubiquinone) 1 alpha subcomplex subunit 3 [K03947]
* Coxfa4 (125347042): NADH dehydrogenase (ubiquinone) 1 alpha subcomplex subunit 4 [K03948]
* 125348235: NADH dehydrogenase (ubiquinone) 1 alpha subcomplex subunit 4 [K03948]
* Coxfa4l2 (125362426): NADH dehydrogenase (ubiquinone) 1 alpha subcomplex subunit 4 [K03948]
* 125366173: NADH dehydrogenase (ubiquinone) 1 alpha subcomplex subunit 4 [K03948]
* 125350596: NADH dehydrogenase (ubiquinone) 1 alpha subcomplex subunit 6 [K03950]
* Ndufa6 (125357539): NADH dehydrogenase (ubiquinone) 1 alpha subcomplex subunit 6 [K03950]
* Ndufa7 (125348678): NADH dehydrogenase (ubiquinone) 1 alpha subcomplex subunit 7 [K03951]
* Ndufa8 (125348197): NADH dehydrogenase (ubiquinone) 1 alpha subcomplex subunit 8 [K03952]
* Ndufa9 (125342847): NADH dehydrogenase (ubiquinone) 1 alpha subcomplex subunit 9 [K03953]
* Ndufa10 (125350134): NADH dehydrogenase (ubiquinone) 1 alpha subcomplex subunit 10 [K03954]
* Ndufab1 (125340346): NADH dehydrogenase (ubiquinone) 1 alpha/beta subcomplex 1, acyl-carrier protein [K03955]
* Ndufa11 (125348572): NADH dehydrogenase (ubiquinone) 1 alpha subcomplex subunit 11 [K03956]
* 125340774: NADH dehydrogenase [ubiquinone] 1 beta subcomplex subunit 1-like [K03957]
* 125344035: NADH dehydrogenase [ubiquinone] 1 beta subcomplex subunit 1-like [K03957]
* Ndufb2 (125347227): NADH dehydrogenase (ubiquinone) 1 beta subcomplex subunit 2 [K03958]
* Ndufb3 (125350408): NADH dehydrogenase (ubiquinone) 1 beta subcomplex subunit 3 [K03959]
* Ndufb4 (125351741): NADH dehydrogenase (ubiquinone) 1 beta subcomplex subunit 4 [K03960]
* Ndufb5 (125351947): NADH dehydrogenase (ubiquinone) 1 beta subcomplex subunit 5 [K03961]
* Ndufb6 (125362724): NADH dehydrogenase (ubiquinone) 1 beta subcomplex subunit 6 [K03962]
* Ndufb7 (125348802): NADH dehydrogenase (ubiquinone) 1 beta subcomplex subunit 7 [K03963]
* Ndufb8 (125346157): NADH dehydrogenase (ubiquinone) 1 beta subcomplex subunit 8 [K03964]
* 125358314: NADH dehydrogenase (ubiquinone) 1 beta subcomplex subunit 8 [K03964]
* Ndufb9 (125361061): NADH dehydrogenase (ubiquinone) 1 beta subcomplex subunit 9 [K03965]
* Ndufb10 (125340708): NADH dehydrogenase (ubiquinone) 1 beta subcomplex subunit 10 [K03966]
* Ndufc1 (125341382): NADH dehydrogenase (ubiquinone) 1 subunit C1 [K03967]
* 125368484: NADH dehydrogenase (ubiquinone) 1 subunit C1 [K03967]
* Ndufc2 (125361865): NADH dehydrogenase (ubiquinone) 1 subunit C2 [K03968]
* Bdnf (125361587): brain-derived neurotrophic factor isoform X1 [K04355]
* Casp8 (125350403): caspase-8 [K04398; EC 3.4.22.61]
* Casp9 (125354603): caspase-9 [K04399; EC 3.4.22.62]
* Map3k10 (125338601): mitogen-activated protein kinase kinase kinase 10 [K04418; EC 2.7.11.25]
* Map3k5 (125357320): mitogen-activated protein kinase kinase kinase 5 isoform X1 [K04426; EC 2.7.11.25]
* Map2k7 (125348683): dual specificity mitogen-activated protein kinase kinase 7 isoform X1 [K04431; EC 2.7.12.2]
* Mapk9 (125341845): mitogen-activated protein kinase 9 isoform X1 [K04440; EC 2.7.11.24]
* Mapk8 (125346549): mitogen-activated protein kinase 8 isoform X1 [K04440; EC 2.7.11.24]
* Mapk10 (125364712): mitogen-activated protein kinase 10 isoform X1 [K04440; EC 2.7.11.24]
* Tp53 (125365886): cellular tumor antigen p53 [K04451]
* Crebbp (125340965): CREB-binding protein isoform X1 [K04498; EC 2.3.1.48]
* Ep300 (125357982): histone acetyltransferase p300 isoform X1 [K04498; EC 2.3.1.48]
* Htt (125365045): huntingtin isoform X1 [K04533]
* Hip1 (125368168): huntingtin interacting protein 1 [K04559]
* Stx1a (125368288): syntaxin-1A isoform X1 [K04560]
* Sod2 (125357462): superoxide dismutase [Mn], mitochondrial isoform X1 [K04564; EC 1.15.1.1]
* Sod1 (125351519): superoxide dismutase [Cu-Zn] [K04565; EC 1.15.1.1]
* Grm5 (125361415): metabotropic glutamate receptor 5 isoform X1 [K04604]
* Gnaq (125340416): guanine nucleotide-binding protein G(q) subunit alpha [K04634]
* Ift57 (125351660): intraflagellar transport protein 57 homolog isoform X1 [K04638]
* Clta (125341484): clathrin light chain A [K04644]
* Cltb (125342183): clathrin light chain B [K04645]
* Cltc (125366135): clathrin heavy chain 1 isoform X1 [K04646]
* Hap1 (125366107): huntingtin-associated protein 1 isoform X1 [K04647]
* Dctn1 (125356365): dynactin subunit 1 isoform X1 [K04648]
* Sp1 (125364008): transcription factor Sp1 isoform X1 [K04684]
* Cacna1b (125352032): voltage-dependent N-type calcium channel subunit alpha-1B [K04849]
* Itpr1 (125358763): inositol 1,4,5-trisphosphate receptor type 1 isoform X1 [K04958]
* Kcnj10 (125359278): ATP-sensitive inward rectifier potassium channel 10 isoform X1 [K05003]
* Gria1 (125342068): glutamate receptor 1 isoform X1 [K05197]
* Gria2 (125364392): glutamate receptor 2 isoform X1 [K05198]
* Gria3 (125343874): glutamate receptor 3 isoform X1 [K05199]
* Gria4 (125349535): glutamate receptor 4 isoform X1 [K05200]
* Grin1 (125356476): glutamate receptor ionotropic, NMDA 1 isoform X1 [K05208]
* Grin2b (125342738): glutamate receptor ionotropic, NMDA 2B [K05210]
* Slc1a2 (125361368): excitatory amino acid transporter 2 [K05613]
* Slc1a3 (125367605): excitatory amino acid transporter 1 isoform X1 [K05614]
* Tgm2 (125353467): transglutaminase 2 [K05625; EC 2.3.2.13]
* Plcb2 (125340765): 1-phosphatidylinositol 4,5-bisphosphate phosphodiesterase beta-2 isoform X1 [K05858; EC 3.1.4.11]
* Plcb4 (125353265): 1-phosphatidylinositol 4,5-bisphosphate phosphodiesterase beta-4 isoform X1 [K05858; EC 3.1.4.11]
* Plcb1 (125353267): 1-phosphatidylinositol 4,5-bisphosphate phosphodiesterase beta-1 isoform X1 [K05858; EC 3.1.4.11]
* Plcb3 (125362680): 1-phosphatidylinositol 4,5-bisphosphate phosphodiesterase beta-3 isoform X1 [K05858; EC 3.1.4.11]
* Vdac1 (125341918): voltage-dependent anion-selective channel protein 1 [K05862]
* 125358491: LOW QUALITY PROTEIN: voltage-dependent anion-selective channel protein 1-like [K05862]
* Slc25a4 (125339621): ADP/ATP translocase 1 [K05863]
* Slc25a31 (125341476): ADP/ATP translocase 4 [K05863]
* Slc25a5 (125343942): ADP/ATP translocase 2 [K05863]
* Creb1 (125350355): cyclic AMP-responsive element-binding protein 1 isoform X1 [K05870]
* Hdac1 (125354859): histone deacetylase 1 [K06067; EC 3.5.1.98]
* Hdac2 (125357200): histone deacetylase 2 isoform X1 [K06067; EC 3.5.1.98]
* 125359756: LOW QUALITY PROTEIN: histone deacetylase 2-like [K06067; EC 3.5.1.98]
* Adrm1 (125353941): 26S proteasome regulatory subunit N13 [K06691]
* Psmd9 (125349159): 26S proteasome regulatory subunit N4 [K06693]
* Ppargc1a (125364610): peroxisome proliferator-activated receptor gamma coactivator 1-alpha isoform X1 [K07202]
* Mtor (125354571): serine/threonine-protein kinase mTOR [K07203; EC 2.7.11.1]
* Tuba8 (125342868): tubulin alpha-8 chain isoform X1 [K07374]
* 125349348: tubulin alpha-3 chain [K07374]
* 125349353: tubulin alpha-3 chain isoform X1 [K07374]
* Tuba4a (125350280): tubulin alpha-4A chain [K07374]
* Tuba1c (125365180): tubulin alpha-1C chain [K07374]
* 125365187: tubulin alpha-1A chain [K07374]
* 125365195: tubulin alpha-1B chain [K07374]
* Tubal3 (125367336): tubulin alpha chain-like 3 [K07374]
* 125345302: tubulin beta-4B chain [K07375]
* Tubb4a (125348559): tubulin beta-4A chain [K07375]
* 125351748: tubulin beta-4B chain [K07375]
* 125352650: tubulin beta chain-like isoform X1 [K07375]
* Tubb (125352781): tubulin beta chain [K07375]
* 125353112: tubulin beta-2B chain [K07375]
* 125353113: tubulin beta-2A chain [K07375]
* 125358361: tubulin beta-3 chain [K07375]
* Tubb6 (125364113): tubulin beta-6 chain [K07375]
* 125364752: tubulin beta chain-like [K07375]
* Ulk2 (125366540): serine/threonine-protein kinase ULK2 isoform X1 [K08269; EC 2.7.11.1]
* Atg13 (125361396): autophagy-related protein 13 isoform X1 [K08331]
* Pik3r4 (125342477): phosphoinositide-3-kinase, regulatory subunit 4 [K08333; EC 2.7.11.1]
* Becn2 (125359877): beclin-2 [K08334]
* Becn1 (125366379): beclin-1 isoform X1 [K08334]
* Pparg (125358817): LOW QUALITY PROTEIN: peroxisome proliferator-activated receptor gamma [K08530]
* 125340682: cytochrome c [K08738]
* 125342686: cytochrome c [K08738]
* 125343758: cytochrome c [K08738]
* 125343937: cytochrome c [K08738]
* 125346485: cytochrome c [K08738]
* 125346688: cytochrome c [K08738]
* 125346809: cytochrome c [K08738]
* 125346839: cytochrome c [K08738]
* 125349968: cytochrome c [K08738]
* 125350033: cytochrome c [K08738]
* 125352267: cytochrome c [K08738]
* 125353077: cytochrome c [K08738]
* 125353474: cytochrome c [K08738]
* 125357681: cytochrome c [K08738]
* 125363102: cytochrome c [K08738]
* 125363274: cytochrome c [K08738]
* 125365590: cytochrome c [K08738]
* 125366846: cytochrome c [K08738]
* Ucp1 (125341386): solute carrier family 25 (mitochondrial uncoupling protein), member 7 [K08769]
* Ern1 (125366243): serine/threonine-protein kinase/endoribonuclease IRE1 isoform X1 [K08852; EC 2.7.11.1, 3.1.26.-]
* Creb5 (125346776): cyclic AMP-responsive element-binding protein 5 isoform X1 [K09047]
* Creb3 (125339860): cyclic AMP-responsive element-binding protein 3 isoform X1 [K09048]
* Creb3l2 (125347188): cyclic AMP-responsive element-binding protein 3-like protein 2 [K09048]
* Creb3l3 (125348600): cyclic AMP-responsive element-binding protein 3-like protein 3 [K09048]
* Creb3l4 (125359105): cyclic AMP-responsive element-binding protein 3-like protein 4 [K09048]
* Creb3l1 (125362185): cyclic AMP-responsive element-binding protein 3-like protein 1 isoform X1 [K09048]
* Rest (125364421): RE1-silencing transcription factor isoform X1 [K09222]
* Ppif (125346512): peptidyl-prolyl cis-trans isomerase F, mitochondrial [K09565; EC 5.2.1.8]
* Bbc3 (125368306): bcl-2-binding component 3 isoform X1 [K10132]
* Kif5c (125350691): kinesin heavy chain [K10396; EC 5.6.1.3]
* Kif5a (125362201): kinesin heavy chain [K10396; EC 5.6.1.3]
* Kif5b (125366707): kinesin-1 heavy chain [K10396; EC 5.6.1.3]
* Klc4 (125352567): kinesin light chain 4 isoform X1 [K10407]
* Klc2 (125362192): kinesin light chain 2 isoform X1 [K10407]
* Klc1 (125363438): kinesin light chain 1 isoform X1 [K10407]
* Klc3 (125368390): kinesin light chain 3 [K10407]
* Dnah3 (125340364): dynein axonemal heavy chain 3 [K10408]
* Dnah11 (125346832): dynein axonemal heavy chain 11 [K10408]
* Dnah10 (125347743): dynein axonemal heavy chain 10 [K10408]
* Dnah7 (125349943): dynein axonemal heavy chain 7 [K10408]
* Dnah8 (125352623): dynein axonemal heavy chain 8 isoform X1 [K10408]
* Dnah6 (125356849): dynein axonemal heavy chain 6 [K10408]
* Dnah12 (125358030): dynein axonemal heavy chain 12 [K10408]
* Dnah1 (125358615): dynein axonemal heavy chain 1 [K10408]
* Dnah14 (125360241): LOW QUALITY PROTEIN: dynein axonemal heavy chain 14 [K10408]
* Dnah2 (125365671): dynein axonemal heavy chain 2 isoform X1 [K10408]
* Dnah9 (125365710): LOW QUALITY PROTEIN: dynein axonemal heavy chain 9 [K10408]
* Dnah17 (125366311): dynein axonemal heavy chain 17 [K10408]
* Dnah5 (125367677): dynein axonemal heavy chain 5 [K10408]
* Dnai1 (125355993): dynein axonemal intermediate chain 1 [K10409]
* Dnali1 (125354935): axonemal dynein light intermediate polypeptide 1 [K10410]
* Dnal1 (125363411): dynein axonemal light chain 1 isoform X1 [K10411]
* Dnal4 (125358288): dynein axonemal light chain 4 [K10412]
* Dctn2 (125362233): dynactin subunit 2 isoform X1 [K10424]
* Dctn3 (125366282): dynactin subunit 3 [K10425]
* Dctn4 (125339883): dynactin subunit 4 isoform X1 [K10426]
* Dctn5 (125340475): dynactin subunit 5 [K10427]
* Dctn6 (125339551): dynactin subunit 6 isoform X1 [K10428]
* Sem1 (125347028): 26 proteasome complex subunit DSS1 [K10881]
* 125360978: 26 proteasome complex subunit DSS1 [K10881]
* Dnai2 (125365597): dynein axonemal intermediate chain 2 [K11143]
* Ndufb11 (125343364): NADH dehydrogenase (ubiquinone) 1 beta subcomplex subunit 11 [K11351]
* Ndufa12 (125360125): NADH dehydrogenase (ubiquinone) 1 alpha subcomplex subunit 12 [K11352]
* Ndufa13 (125348960): NADH dehydrogenase (ubiquinone) 1 alpha subcomplex subunit 13 [K11353]
* Sin3a (125368400): LOW QUALITY PROTEIN: paired amphipathic helix protein Sin3a [K11644]
* Ap2a1 (125338588): AP-2 complex subunit alpha-1 [K11824]
* Ap2a2 (125362746): AP-2 complex subunit alpha-2 isoform X1 [K11824]
* Ap2b1 (125366451): AP-2 complex subunit beta isoform X1 [K11825]
* Ap2m1 (125352055): AP-2 complex subunit mu [K11826]
* 125359760: AP-2 complex subunit mu-1 [K11826]
* Ap2s1 (125338766): AP-2 complex subunit sigma [K11827]
* Dlg4 (125365203): discs large protein 4 [K11828]
* Rcor1 (125363300): REST corepressor 1 [K11829]
* Tfam (125346336): transcription factor A, mitochondrial [K11830]
* 125354315: transcription factor A, mitochondrial-like [K11830]
* Nrf1 (125347125): nuclear respiratory factor 1 isoform X1 [K11831]
* 125342990: LOW QUALITY PROTEIN: voltage-dependent anion-selective channel protein 2-like [K15040]
* Vdac2 (125346491): voltage-dependent anion-selective channel protein 2 [K15040]
* 125359238: LOW QUALITY PROTEIN: voltage-dependent anion-selective channel protein 2-like [K15040]
* Vdac3 (125339434): voltage-dependent anion-selective channel protein 3 isoform X1 [K15041]
* 125359898: voltage-dependent anion-selective channel protein 3-like [K15041]
* Actr1a (125346116): alpha-centractin [K16575]
* Actr1b (125356045): beta-centractin isoform X1 [K16575]
* Actr10 (125362919): actin-related protein 10 [K16576]
* Rb1cc1 (125361050): RB1-inducible coiled-coil protein 1 isoform X1 [K17589]
* Atg14 (125363065): beclin 1-associated autophagy-related key regulator [K17889]
* Atg2a (125361645): LOW QUALITY PROTEIN: autophagy-related protein 2 homolog A [K17906]
* Atg2b (125363647): autophagy-related protein 2 homolog B [K17906]
* Wipi2 (125338960): WD repeat domain phosphoinositide-interacting protein 2 isoform X1 [K17908]
* Wipi1 (125366448): WD repeat domain phosphoinositide-interacting protein 1 isoform X1 [K17908]
* Ambra1 (125361394): activating molecule in BECN1-regulated autophagy protein 1 isoform X1 [K17985]
* Atg101 (125364485): autophagy-related protein 101 [K19730]
* Nrbf2 (125346368): nuclear receptor-binding factor 2 [K21246]
* Ulk1 (125349234): serine/threonine-protein kinase ULK1 isoform X1 [K21357; EC 2.7.11.1]
